DTTP biosynthesis in Comamonas piscis

Class: Pyrimidine metabolism. Proteins placed by automatic annotation (unreviewed entries).

Member: thymidylate synthase (EC 2.1.1.45). Genes: thyA (HS961_16585, A0A7G5EJZ4)
  dUMP + (6R)-5,10-methylene-5,6,7,8-tetrahydrofolate = 7,8-dihydrofolate + dTMP [RHEA:12104]
